A KEGG organism pathway
Organism: Mangrovibacillus cuniculi (Prokaryotes > Bacteria > Bacilli > Mangrovibacillus)
Genes are placed on KEGG's reference pathway by orthology. The organism may not use every step.

## Interactions and regulation (reference wiring, genes placed by orthology)
* Key: -> activation, -| inhibition, => induced expression, =| repressed expression, --- binding, -+- dissociation, ..> indirect effect, -/- lost interaction, ... state change.
* Orthophosphate is linked to the complex of G8O30_07870 [pstB] + pstA + pstC + G8O30_07885 [pstS] (relation type not given)
* Orthophosphoric monoester is linked to the complex of phnC + phnE + G8O30_03790 [phnD] (relation type not given)
* Alkanesulfonate is linked to the complex of G8O30_11255 [ssuB] + G8O30_11260 [ssuC] + G8O30_11265 [ssuA] (relation type not given)
* 4-Amino-5-hydroxymethyl-2-methylpyrimidine/N-Formyl-4-amino-5-aminomethyl-2-methylpyrimidine is linked to G8O30_02725 [thiZ] (relation type not given)
* Sodium cation is linked to the complex of G8O30_01215 [natA] + G8O30_01220 [natB] (relation type not given)
* Spermidine/Putrescine is linked to the complex of G8O30_15015 [potA] + G8O30_15020 [potB] + G8O30_15025 [potC] + G8O30_15030 [potD] (relation type not given)
* Fe3+ is linked to the complex of G8O30_14690 [afuC] + G8O30_14685 [afuB] + G8O30_14680 [afuA] (relation type not given)
* L-Cystine is linked to the complex of G8O30_02795 [tcyC] + G8O30_02790 [tcyB] + G8O30_02785 [tcyA] (relation type not given)
* L-Arginine/L-Lysine/L-Histidine is linked to the complex of G8O30_07400 [artP] + G8O30_07395 [artQ] + G8O30_07390 [artR] (relation type not given)
* Maltose/Maltodextrin is linked to ugpC (relation type not given)
* Betaine/Choline/L-Proline is linked to the complex of G8O30_05615 [opuA] + G8O30_05620 [opuBD] + G8O30_05625 [opuC] (relation type not given)
* Galactose oligosaccharide/Cyclomaltodextrin/Maltodextrin is linked to the complex of ugpC + G8O30_03265 [ganQ] + G8O30_03260 [ganP] + G8O30_03255 [cycB] (relation type not given)
* Melibiose/Raffinose/Isomaltotriose is linked to ugpC (relation type not given)
* Lactose/L-Arabinose is linked to the complex of G8O30_00390 [lacG] + G8O30_00385 [lacF] + G8O30_00380 [lacE] (relation type not given)
* Mannitol/D-Sorbitol is linked to ugpC (relation type not given)
* D-Methionine is linked to the complex of G8O30_10810 [metN]/G8O30_11800 [metN] + G8O30_10805 [metI]/G8O30_11805 [metI] + G8O30_10800 [metQ]/G8O30_11810 [metQ] (relation type not given)
* Sucrose/Maltose/alpha,alpha-Trehalose is linked to ugpC (relation type not given)
* Oligopeptide is linked to the complex of G8O30_03430 [oppF] + G8O30_03425 [oppD] + G8O30_03420 [oppC] + G8O30_03415 [oppB] + G8O30_15490 [oppA] (relation type not given)
* Dipeptide/Heme/5-Aminolevulinate is linked to G8O30_01775 [dppA] (relation type not given)
* Cellobiose is linked to the complex of ugpC + G8O30_01165 [cebG] + G8O30_01160 [cebF] + G8O30_01155 [cebE] (relation type not given)
* alpha-1,5-L-Arabinobiose/alpha-1,5-L-Arabinotriose/alpha-1,5-L-Arabinotetraose is linked to ugpC (relation type not given)
* Chitobiose is linked to ugpC (relation type not given)
* D-Glucose/D-Mannose is linked to ugpC (relation type not given)
* Adenosine/Inosine/Uridine is linked to the complex of G8O30_01560 [bmpA]/G8O30_05190 [bmpA] + G8O30_05205 [nupC] + G8O30_05195 [nupA] + G8O30_05200 [nupB] (relation type not given)
* Zinc cation is linked to the complex of G8O30_07960 [znuC] + G8O30_07955 [znuB] + G8O30_05630 [znuA] (relation type not given)
* Zinc cation/Manganese/Fe2+ is linked to the complex of G8O30_06515 [troB] + G8O30_06505 [troD] + G8O30_06510 [troC] + G8O30_06520 [troA] (relation type not given)
* D-Xylose is linked to xylF (relation type not given)
* AI-2/D-Ribose/D-Xylose is linked to G8O30_01020 [rbsB] (relation type not given)
* Biotin is linked to G8O30_05780 [bioY] (relation type not given)
* Biotin is linked to the complex of G8O30_00270 [ecfT]/G8O30_14525 [ecfT] + G8O30_14515 [ecfA1] + G8O30_05780 [bioY] + G8O30_14520 [ecfA2] (relation type not given)

## Genes
* G8O30_11265: aliphatic sulfonate ABC transporter substrate-binding protein [K15553]
* G8O30_11260: ABC transporter permease [K15554]
* G8O30_11255: ABC transporter ATP-binding protein [K15555; EC 7.6.2.14]
* G8O30_02725: ABC transporter ATP-binding protein [K15600]
* G8O30_14680: Fe(3+) ABC transporter substrate-binding protein [K02012]
* G8O30_14685: iron ABC transporter permease [K02011]
* G8O30_14690: ABC transporter ATP-binding protein [K02010; EC 7.2.2.7]
* G8O30_15030: ABC transporter substrate-binding protein [K11069]
* G8O30_15025: ABC transporter permease [K11070]
* G8O30_15020: ABC transporter permease [K11071]
* G8O30_15015: ABC transporter ATP-binding protein [K11072; EC 7.6.2.11]
* G8O30_05625: glycine/betaine ABC transporter substrate-binding protein [K05845]
* G8O30_05620: ABC transporter permease [K05846]
* G8O30_05615: betaine/proline/choline family ABC transporter ATP-binding protein [K05847; EC 7.6.2.9]
* ugpC (G8O30_02820): sn-glycerol-3-phosphate ABC transporter ATP-binding protein UgpC [K10112; EC 7.5.2.-]
* G8O30_03255: extracellular solute-binding protein [K15770]
* G8O30_03260: sugar ABC transporter permease [K15771]
* G8O30_03265: sugar ABC transporter permease [K15772]
* G8O30_00380: sugar ABC transporter substrate-binding protein [K10188]
* G8O30_00385: sugar ABC transporter permease [K10189]
* G8O30_00390: carbohydrate ABC transporter permease [K10190]
* G8O30_01155: carbohydrate ABC transporter substrate-binding protein [K10240]
* G8O30_01160: sugar ABC transporter permease [K10241]
* G8O30_01165: carbohydrate ABC transporter permease [K10242]
* G8O30_01000: sugar ABC transporter substrate-binding protein [K10546]
* G8O30_01010: sugar ABC transporter permease [K10547]
* G8O30_01005: sugar ABC transporter ATP-binding protein [K10548; EC 7.5.2.-]
* G8O30_01560: BMP family ABC transporter substrate-binding protein [K07335]
* G8O30_05190: BMP family ABC transporter substrate-binding protein [K07335]
* G8O30_05200: ABC transporter permease [K23535]
* G8O30_05205: ABC transporter permease [K23536]
* G8O30_05195: ABC transporter ATP-binding protein [K23537]
* G8O30_01020: sugar ABC transporter substrate-binding protein [K10439]
* xylF (G8O30_01035): D-xylose ABC transporter substrate-binding protein [K10543]
* G8O30_07885: PstS family phosphate ABC transporter substrate-binding protein [K02040]
* pstC (G8O30_07880): phosphate ABC transporter permease subunit PstC [K02037]
* pstA (G8O30_07875): phosphate ABC transporter permease PstA [K02038]
* G8O30_07870: phosphate ABC transporter ATP-binding protein [K02036; EC 7.3.2.1]
* G8O30_03790: phosphate/phosphite/phosphonate ABC transporter substrate-binding protein [K02044]
* phnE (G8O30_03800): phosphonate ABC transporter, permease protein PhnE [K02042]
* phnE (G8O30_03805): phosphonate ABC transporter, permease protein PhnE [K02042]
* phnC (G8O30_03795): phosphonate ABC transporter ATP-binding protein [K02041; EC 7.3.2.2]
* G8O30_02785: amino acid ABC transporter substrate-binding protein [K02424]
* G8O30_02790: amino acid ABC transporter permease [K10009]
* G8O30_02795: amino acid ABC transporter ATP-binding protein [K10010; EC 7.4.2.1]
* G8O30_07400: transporter substrate-binding domain-containing protein [K23059]
* G8O30_07395: amino acid ABC transporter permease [K17077]
* G8O30_07390: amino acid ABC transporter ATP-binding protein [K23060; EC 7.4.2.1]
* G8O30_10800: MetQ/NlpA family ABC transporter substrate-binding protein [K02073]
* G8O30_11810: ABC transporter substrate-binding protein [K02073]
* G8O30_10805: ABC transporter permease [K02072]
* G8O30_11805: ABC transporter permease [K02072]
* G8O30_10810: methionine ABC transporter ATP-binding protein [K02071]
* G8O30_11800: ATP-binding cassette domain-containing protein [K02071]
* G8O30_15490: hypothetical protein [K15580]
* G8O30_03415: ABC transporter permease [K15581]
* G8O30_03420: ABC transporter permease [K15582]
* G8O30_03425: ABC transporter ATP-binding protein [K15583]
* G8O30_03430: ATP-binding cassette domain-containing protein [K10823]
* G8O30_01775: ABC transporter substrate-binding protein [K12368]
* G8O30_05630: zinc ABC transporter solute-binding protein [K09815]
* G8O30_07955: metal ABC transporter permease [K09816]
* G8O30_07960: metal ABC transporter ATP-binding protein [K09817; EC 7.2.2.20]
* G8O30_06520: zinc ABC transporter solute-binding protein [K11707]
* G8O30_06510: metal ABC transporter permease [K11708]
* G8O30_06505: metal ABC transporter permease [K11709]
* G8O30_06515: metal ABC transporter ATP-binding protein [K11710; EC 7.2.2.5]
* G8O30_05780: biotin transporter BioY [K03523]
* G8O30_00270: energy-coupling factor transporter transmembrane protein EcfT [K16785]
* G8O30_14525: energy-coupling factor transporter transmembrane protein EcfT [K16785]
* G8O30_14515: energy-coupling factor ABC transporter ATP-binding protein [K16786; EC 7.-.-.-]
* G8O30_14520: energy-coupling factor ABC transporter ATP-binding protein [K16787; EC 7.-.-.-]
* G8O30_01220: ABC transporter permease [K09696]
* G8O30_01215: ATP-binding cassette domain-containing protein [K09697; EC 7.2.2.4]
* G8O30_11290: ABC transporter permease [K09811]
* ftsE (G8O30_11295): cell division ATP-binding protein FtsE [K09812]
* G8O30_05915: hypothetical protein [K16919]
* G8O30_05920: ABC transporter ATP-binding protein [K16921]
* G8O30_02770: ATP-binding cassette domain-containing protein [K18889]
* G8O30_04025: ABC transporter ATP-binding protein [K18889]
* G8O30_02775: ABC transporter ATP-binding protein [K18890]
* G8O30_04030: ABC transporter ATP-binding protein [K18890]
* G8O30_01410: ABC transporter ATP-binding protein [K18887]
* G8O30_01415: ABC transporter ATP-binding protein [K18888]
* G8O30_00510: ABC-F family ATP-binding cassette domain-containing protein [K18231]

Name of this pathway: ABC transporters - Mangrovibacillus cuniculi
KEGG pathway mcui02010
Class: Environmental Information Processing > Membrane transport
